# Lipid metabolism > lipid degradation > phospholipase activities > phospholipase A2 activities > phospholipase A2 (pPLA2-II)

Organism: Musa acuminata
Source: MapMan bin assignment (PLAZA 5.0)

Genes assigned to this bin (11):
Ma02_g24190, Ma03_g06790, Ma03_g21180, Ma06_g00130, Ma06_g03920, Ma06_g07820, Ma07_g11600, Ma07_g12760, Ma07_g20380, Ma09_g27630, Ma10_g25600

Identifier: 5.7.2.2.3
Parent bin: Lipid metabolism > lipid degradation > phospholipase activities > phospholipase A2 activities
